Galactose metabolism in Tepidimonas charontis
Subsystem of Tepidimonas_charontis (FreilichLab/Supplementary_methanogenesis), a genome-scale metabolic model of Tepidimonas charontis. It holds 3 reactions and 3 genes.
The model file names no subsystems; reactions are grouped by the subsystem or pathway that their identifiers have in BiGG, VMH, KEGG or MetaCyc, so a group may be only a fragment of its pathway.

1. UDPglucose 4-epimerase, EC 5.1.3.2
   UDP-glucose ⇌ UDP-galactose  (cytosol_0)
   Genes: fig_6666666_941700_peg_2136

2. 2 dehydro 3 deoxy D galactonate 6 phosphate D glyceraldehyde 3 phosphate lyase pyruvate forming, EC 4.1.2.21, 4.1.2.55
   2-Dehydro-3-deoxy-D-galactonate 6-phosphate ⇌ Glyceraldehyde3-phosphate + Pyruvate  (cytosol_0)
   Genes: fig_6666666_941700_peg_1478

3. ATP:D-tagatose-6-phosphate 1-phosphotransferase, EC 2.7.1.11, 2.7.1.144, 2.7.1.56
   ATP + D-Tagatose 6-phosphate ⇌ ADP + D-Tagatose 1,6-biphosphate  (cytosol_0)
   Genes: fig_6666666_941700_peg_1891

Genes: fig_6666666_941700_peg_2136, fig_6666666_941700_peg_1478, fig_6666666_941700_peg_1891